Organism: Mesoflavibacter zeaxanthinifaciens subsp. sabulilitoris. Proteins placed by automatic annotation (unreviewed entries).

Sub-pathway: L-cysteine from L-serine
Step 2 of 2: cysteine synthase (EC 2.5.1.47). Genes: cysM (C7H61_12000, A0A2T1N7S4)
  O-acetyl-L-serine + hydrogen sulfide = L-cysteine + acetate [RHEA:14829]

Pathway: L-cysteine biosynthesis (amino-acid biosynthesis) in Mesoflavibacter zeaxanthinifaciens subsp. sabulilitoris.
